# Cysteine and methionine metabolism - Rhizobium sullae
KEGG pathway rsul00270
Organism: Rhizobium sullae (Prokaryotes > Bacteria > Alphaproteobacteria > Rhizobium)
Derived from the reference map by orthology, which does not show that the pathway is active here.
Class: Metabolism > Amino acid metabolism

Cysteine and methionine are sulfur-containing amino acids. Cysteine is synthesized from serine through different pathways in different organism groups. In bacteria and plants, cysteine is converted from serine (via acetylserine) by transfer of hydrogen sulfide. In animals, methionine-derived homocysteine is used as sulfur source and its condensation product with serine (cystathionine) is converted to cysteine. Cysteine is metabolized to pyruvate in multiple routes. Methionine is an essential amino acid, which animals cannot synthesize. In bacteria and plants, methionine is synthesized from aspartate. S-Adenosylmethionine (SAM), synthesized from methionine and ATP, is a methyl group donor in many important transfer reactions including DNA methylation for regulation of gene expression. SAM may also be used to regenerate methionine in the methionine salvage pathway.

Cysteine biosynthesis, serine => cysteine (module M00021, complete in this genome)
Step 1: L-Serine <=> O-Acetyl-L-serine. L-Serine + Acetyl-CoA <=> O-Acetyl-L-serine + CoA (R00586, EC 2.3.1.30). Catalysed by serine O-acetyltransferase: cysE (N2599_09245).
Step 2: O-Acetyl-L-serine + Hydrogen sulfide => L-Cysteine. O-Acetyl-L-serine + Hydrogen sulfide <=> L-Cysteine + Acetate (R00897, EC 2.5.1.47). Catalysed by cysteine synthase: N2599_05930, cysK (N2599_20340).

Methionine biosynthesis, aspartate => homoserine => methionine (module M00017, partly present)
Step 1: L-Aspartate => 4-Phospho-L-aspartate. ATP + L-Aspartate <=> ADP + 4-Phospho-L-aspartate (R00480, EC 2.7.2.4). Catalysed by aspartate kinase: N2599_15950, N2599_37040.
Step 2: 4-Phospho-L-aspartate => L-Aspartate 4-semialdehyde. L-Aspartate 4-semialdehyde + Orthophosphate + NADP+ <=> 4-Phospho-L-aspartate + NADPH + H+ (R02291, EC 1.2.1.11). Catalysed by aspartate-semialdehyde dehydrogenase: N2599_17925, N2599_37045.
Step 3: L-Aspartate 4-semialdehyde <=> L-Homoserine. L-Homoserine + NAD+ <=> L-Aspartate 4-semialdehyde + NADH + H+ (R01773, EC 1.1.1.3). Catalysed by homoserine dehydrogenase: N2599_09490. Alternatively: L-Homoserine + NADP+ <=> L-Aspartate 4-semialdehyde + NADPH + H+ (R01775, EC 1.1.1.3). Catalysed by homoserine dehydrogenase: N2599_09490.
Step 4: L-Homoserine <=> O-Succinyl-L-homoserine. Succinyl-CoA + L-Homoserine <=> CoA + O-Succinyl-L-homoserine (R01777, EC 2.3.1.46). Catalysed by homoserine O-acetyltransferase/O-succinyltransferase: N2599_34325; homoserine O-succinyltransferase/O-acetyltransferase: metA (N2599_17250).
Step 5: O-Succinyl-L-homoserine => L-Cystathionine. Reaction R03260. No gene is listed for this step.
Step 6: From the product of step 3: L-Homoserine => O-Phospho-L-homoserine. Reaction R01771. No gene is listed for this step.
Step 7: O-Phospho-L-homoserine => L-Cystathionine. Reaction R13363. No gene is listed for this step.
Step 8: L-Cystathionine => L-Homocysteine. L-Cystathionine + H2O <=> L-Homocysteine + Ammonia + Pyruvate (R01286, EC 4.4.1.13). Catalysed by cysteine-S-conjugate beta-lyase: N2599_09265, metC (N2599_33475).
Step 9: L-Homocysteine => L-Methionine. 5-Methyltetrahydrofolate + L-Homocysteine <=> Tetrahydrofolate + L-Methionine (R00946, EC 2.1.1.13). Catalysed by 5-methyltetrahydrofolate--homocysteine methyltransferase: metH (N2599_05000).

Methionine degradation (module M00035, partly present)
Step 1: L-Methionine => S-Adenosyl-L-methionine. Orthophosphate + Diphosphate + S-Adenosyl-L-methionine <=> ATP + L-Methionine + H2O (R00177, EC 2.5.1.6). Catalysed by S-adenosylmethionine synthetase: metK (N2599_00090).
Step 2: S-Adenosyl-L-methionine => S-Adenosyl-L-homocysteine. S-Adenosyl-L-methionine + DNA cytosine <=> S-Adenosyl-L-homocysteine + 5-Methylcytosine in DNA (R04858, EC 2.1.1.37). Catalysed by DNA (cytosine-5)-methyltransferase 1: N2599_18445.
Step 3: S-Adenosyl-L-homocysteine => L-Homocysteine. S-Adenosyl-L-homocysteine + H2O <=> Adenosine + L-Homocysteine (R00192, EC 3.13.2.1). Catalysed by adenosylhomocysteinase: ahcY (N2599_18205), N2599_21110.
Step 4: L-Serine + L-Homocysteine => L-Cystathionine. Reaction R01290. No gene is listed for this step.

Further reactions
  5'-Methylthioadenosine => 5-Methylthio-D-ribose. 5'-Methylthioadenosine + H2O <=> Adenine + 5-Methylthio-D-ribose (R01401, EC 3.2.2.9). Catalysed by adenosylhomocysteine nucleosidase: N2599_19785.
  5'-Methylthioadenosine => S-Methyl-5-thio-D-ribose 1-phosphate. 5'-Methylthioadenosine + Orthophosphate <=> Adenine + S-Methyl-5-thio-D-ribose 1-phosphate (R01402, EC 2.4.2.28). Catalysed by 5'-methylthioadenosine phosphorylase: N2599_21350; purine-nucleoside/S-methyl-5'-thioadenosine phosphorylase / adenosine deaminase: pgeF (N2599_11250).
  S-Adenosyl-L-homocysteine => S-Ribosyl-L-homocysteine. S-Adenosyl-L-homocysteine + H2O <=> S-Ribosyl-L-homocysteine + Adenine (R00194, EC 3.2.2.9). Catalysed by adenosylhomocysteine nucleosidase: N2599_19785.
  L-Methionine => Methanethiol. L-Methionine + H2O <=> Methanethiol + Ammonia + 2-Oxobutanoate (R00654, EC 4.4.1.11). Catalysed by methionine-gamma-lyase: N2599_00925.
  Methanethiol => L-Methionine. O-Acetyl-L-homoserine + Methanethiol <=> L-Methionine + Acetate (R00651, EC 2.5.1.49). Catalysed by O-acetylhomoserine (thiol)-lyase: N2599_10730.
  S-Adenosyl-L-methionine => N-Acyl-L-homoserine lactone + 5'-Methylthioadenosine. Acyl-[acyl-carrier protein] + S-Adenosyl-L-methionine <=> Acyl-carrier protein + 5'-Methylthioadenosine + N-Acyl-L-homoserine lactone (R08940, EC 2.3.1.184). Catalysed by acyl homoserine lactone synthase: traI (N2599_36425), traI (N2599_37560).
  L-Homoserine => O-Acetyl-L-homoserine. Acetyl-CoA + L-Homoserine <=> CoA + O-Acetyl-L-homoserine (R01776, EC 2.3.1.31). Catalysed by homoserine O-acetyltransferase/O-succinyltransferase: N2599_34325; homoserine O-succinyltransferase/O-acetyltransferase: metA.
  O-Acetyl-L-homoserine => L-Homocysteine. O-Acetyl-L-homoserine + Hydrogen sulfide <=> L-Homocysteine + Acetate (R01287, EC 2.5.1.49). Catalysed by O-acetylhomoserine (thiol)-lyase: N2599_10730.
  O-Acetyl-L-homoserine => L-Homocysteine. O-Acetyl-L-homoserine + Thiosulfate + Thioredoxin + H+ <=> L-Homocysteine + Sulfite + Thioredoxin disulfide + Acetate (R02026). Catalysed by O-acetylhomoserine (thiol)-lyase: N2599_10730.
  2-Oxobutanoate <=> (S)-2-Aminobutanoate. (S)-2-Aminobutanoate + 2-Oxoglutarate <=> 2-Oxobutanoate + L-Glutamate (R10991, EC 2.6.1.42). Catalysed by branched-chain amino acid aminotransferase: N2599_03320, N2599_11195.
  (S)-2-Aminobutanoate => gamma-L-Glutamyl-L-2-aminobutyrate. ATP + L-Glutamate + (S)-2-Aminobutanoate <=> ADP + Orthophosphate + gamma-L-Glutamyl-L-2-aminobutyrate (R10993, EC 6.3.2.2). Catalysed by glutamate---cysteine ligase: N2599_01960.
  O-Succinyl-L-homoserine => L-Homocysteine. O-Succinyl-L-homoserine + Hydrogen sulfide <=> L-Homocysteine + Succinate (R01288, EC 2.5.1.-). Catalysed by O-succinylhomoserine sulfhydrylase: N2599_00760.
  L-Cysteine <=> Pyruvate. L-Cysteine + H2O <=> Hydrogen sulfide + Pyruvate + Ammonia (R00782, EC 4.4.1.13). Catalysed by cysteine-S-conjugate beta-lyase: N2599_09265, metC.
  3-Sulfino-L-alanine => 3-Sulfinylpyruvate. 3-Sulfino-L-alanine + 2-Oxoglutarate <=> 3-Sulfinylpyruvate + L-Glutamate (R02619, EC 2.6.1.1). Catalysed by aspartate aminotransferase: N2599_11145, N2599_32715, N2599_36790.
  Mercaptopyruvate => Pyruvate. Mercaptopyruvate + Thioredoxin <=> Hydrogen sulfide + Pyruvate + Thioredoxin disulfide (R03105, EC 2.8.1.2). Catalysed by thiosulfate/3-mercaptopyruvate sulfurtransferase: sseA (N2599_05920).
  L-Cysteine <=> Mercaptopyruvate. L-Cysteine + 2-Oxoglutarate <=> Mercaptopyruvate + Glutamate (R00896, EC 2.6.1.1). Catalysed by aspartate aminotransferase: N2599_11145, N2599_32715, N2599_36790.
  L-Cysteate <=> 3-Sulfopyruvate. L-Cysteate + 2-Oxoglutarate <=> 3-Sulfopyruvate + L-Glutamate (R02433, EC 2.6.1.1). Catalysed by aspartate aminotransferase: N2599_11145, N2599_32715, N2599_36790.
  L-Cystine => Thiocysteine. L-Cystine + H2O <=> Pyruvate + Ammonia + Thiocysteine (R02408, EC 4.4.1.13). Catalysed by cysteine-S-conjugate beta-lyase: N2599_09265, metC.
  L-Serine => Dehydroalanine. L-Serine <=> Dehydroalanine + H2O (R00590, EC 4.3.1.17). Catalysed by L-serine dehydratase: N2599_08145.
  O-Phospho-L-serine <=> 3-Phosphonooxypyruvate. O-Phospho-L-serine + 2-Oxoglutarate <=> 3-Phosphonooxypyruvate + L-Glutamate (R04173, EC 2.6.1.52). Catalysed by phosphoserine aminotransferase: N2599_14230.
  3-Phosphonooxypyruvate <=> 3-Phospho-D-glycerate. 3-Phospho-D-glycerate + NAD+ <=> 3-Phosphonooxypyruvate + NADH + H+ (R01513, EC 1.1.1.95). Catalysed by D-3-phosphoglycerate dehydrogenase / 2-oxoglutarate reductase: N2599_13585, serA (N2599_14225), N2599_32355.
  O-Phospho-L-serine => L-Cysteine. O-Phospho-L-serine + Hydrogen sulfide <=> L-Cysteine + Orthophosphate (R07274, EC 2.5.1.47). Catalysed by cysteine synthase: N2599_05930, cysK.
  1-Aminocyclopropane-1-carboxylate => 2-Oxobutanoate. 1-Aminocyclopropane-1-carboxylate + H2O <=> 2-Oxobutanoate + Ammonia (R00997, EC 3.5.99.7). Catalysed by 1-aminocyclopropane-1-carboxylate deaminase: N2599_18625.
  (2R)-3-Sulfolactate <=> 3-Sulfopyruvate. (2R)-3-Sulfolactate + NAD+ <=> 3-Sulfopyruvate + NADH + H+ (R07136, EC 1.1.1.37). Catalysed by malate dehydrogenase: mdh (N2599_16625).

Compounds on the reference map, across all species
S-Adenosyl-L-methionine; S-Adenosyl-L-homocysteine; Pyruvate; L-Alanine; L-Aspartate; Glutathione; Sulfate; L-Serine; L-Methionine; Sulfite; L-Cysteine; 2-Oxobutanoate; L-Homocysteine; 5'-Methylthioadenosine; 3-Phospho-D-glycerate; L-Homoserine; Hydrogen sulfide; Methanethiol; L-Aspartate 4-semialdehyde; L-Cystine; L-Cysteate; 3-Sulfino-L-alanine; D-Cysteine; Mercaptopyruvate; O-Acetyl-L-serine; O-Phospho-L-serine; O-Acetyl-L-homoserine; O-Phospho-L-homoserine; O-Succinyl-L-homoserine; S-Adenosylmethioninamine; 4-Methylthio-2-oxobutanoic acid; 1-Aminocyclopropane-1-carboxylate; L-Homocystine; Thiocysteine; Dehydroalanine; L-Cystathionine; (S)-2-Aminobutanoate; L-Methionine S-oxide; 4-Phospho-L-aspartate; 5-Methylthio-D-ribose; N-Formylmethionine; 3-Phosphonooxypyruvate; S-Inosyl-L-homocysteine; S-Ribosyl-L-homocysteine; S-Methyl-5-thio-D-ribose 1-phosphate; S-Methyl-5-thio-D-ribulose 1-phosphate; Nicotianamine; Aminoacyl-L-methionine; S-Glutathionyl-L-cysteine; 3-Sulfinylpyruvate; 3-Sulfopyruvate; 3-Mercaptolactate; S-Sulfo-L-cysteine; Ethylene; 3-(Methylthio)propanoate; Sulfur dioxide; 1-Deoxy-D-xylulose 5-phosphate; HSO3-; (S)-3-Sulfolactate; (2R)-3-Sulfolactate; 1,2-Dihydroxy-5-(methylthio)pent-1-en-3-one; 2,3-Diketo-5-methylthiopentyl-1-phosphate; 2-Hydroxy-3-keto-5-methylthiopentenyl-1-phosphate; N-Acyl-L-homoserine lactone; 5'-S-Methyl-5'-thioinosine; gamma-L-Glutamyl-L-2-aminobutyrate; Ophthalmate; S-Methyl-1-thio-D-xylulose 5-phosphate

Modules complete in this genome
  Cysteine biosynthesis, serine => cysteine (M00021)

Related pathways
  Glycolysis / Gluconeogenesis; Alanine, aspartate and glutamate metabolism; Glycine, serine and threonine metabolism; Valine, leucine and isoleucine biosynthesis; Taurine and hypotaurine metabolism; Glutathione metabolism; Pyruvate metabolism; Propanoate metabolism; Pantothenate and CoA biosynthesis; Terpenoid backbone biosynthesis; Sulfur metabolism
